syringetin biosynthesis

Organism: Brassica rapa ssp. Pekinensis
Source: ChinesecabbageCyc enzyme list, placed on PMN pathways by enzyme name (computationally predicted pathway/genome database)

Identifier: PWY-5391
Pathway class: Flavonol Biosynthesis
Linked pathways: (+)-dihydrokaempferol -> flavonol biosynthesis
Evidence in the reference record: computational

Summary (from the reference record of this pathway):
General background: The 3',5'-methylated flavonol syringetin and its precursor myricetin has been found throughout the plant kingdom (e.g. [PMID 1367884] [PMID 10856635] [PMID 14690384] [PMID 15806302] but as for many other flavonoids the glycosylated derivatives occur more frequently than their aglycons. The occurrence of laricitrin, the 3'-monomethylated derivative of myricetin and direct precursor for syringetin has been verified during metabolic profiling in plants [PMID 17002441]. That demonstrates the existence of that compound (and its glucosides) on its own, indicating that laricitrin is not merely a transient intermediate of the pathway as assumed earlier. The pharmaceutical importance for human health has been demonstrated for many flavonols (for example pinobanksin biosynthesis, kaempferol glycoside biosynthesis (Arabidopsis), rutin biosynthesis). Similar reports exist with regard to myricetin and its methylated derivatives. The therapeutic potential of these compounds are considerable, as antioxidants as well as their use as anti-inflammatory, antiartherosclerotic and antithrombotic agents that have been revealed in related animal research (reviewed by [PMID 9251891]). Moreover, myricetin was found to reduce the danger of skin cancer, indicating its usefulness as an anticarcinogen [PMID 3128399]. About the pathway: The enzymatic step(s) representing the entry towards the biosynthetic route of syringetin are catalyzed by enzymes that form the intermediate dihydromyricetin. That is the first flavonol bearing three hydroxyl groups on the flavonoid B-ring. Dihydromyricetin is the branch point flavonol that is central to both the formation of syringetin and the biosynthesis of corresponding anthocyanins such as delphinidin (see anthocyanin biosynthesis (delphinidin 3-O-glucoside)) and derivatives thereof (e.g. petunidin, hirsutin, ternatin). The enzymes catalyzing the formation of dihydromyrecetin are cytochrome P450 dependent monooxygenases that either introduce two hydroxyl groups to dihydrokaempferol (flavonoid 3',5'-hydroxylases)(e.g. [PMID 10476065]) or form that compound using the successive interconnection of flavonoid 3'-hydroxylase (e.g. [PMID 10504566]) and flavonoid 3',5'-hydroxylase (e.g. [PMID 10567704]) via dihydroquercetin. The 2-oxoglutarate dependent flavonol synthase catalyzing the formation of flavonols from dihydroflavonols (EC 1.14.11.23) have been found in several plants [PMID 16556978] [PMID 12620339] [PMID 12782296] however the specific conversion of dihyromyricetin to myricetin remains to be corroborated. The final step in the pathway, the 3'- and 5'-O-methylation forming laricitrin and syringetin, respectively is carried out by a unique O-methyltransferase (CrOMT2) that catalyzes two consecutive methylation steps on the same substrate. It was demonstrated that dihydromyricetin was also a suitable substrate for this enzyme. The methylation pattern corresponds to the glycosides and anthocyanins found in Catharanthus roseus which supports the involvement of CrOMT2 in their biosynthesis [PMID 12482447].

Steps:
1. (+)-dihydrokaempferol + NADPH + dioxygen => (+)-taxifolin + NADP+ + H2O (EC 1.14.13.21; RXN-525)
   enzyme: flavonoid 3'-monooxygenase, encoded by BRAA04G001150.3.5C, BRAA09G053210.3.5C, BRAA10G030330.3.5C, BRAA04G033350.3.5C, BRAA05G001160.3.5C, BRAA09G061850.3.5C, BRAA09G067740.3.5C, BRAA10G000690.3.5C, BRAA06G009950.3.5C, BRAA07G039160.3.5C, BRAA02G022920.3.5C, BRAA02G022930.3.5C
2. (+)-taxifolin + dioxygen + NADPH + H+ => (+)-dihydromyricetin + NADP+ + H2O (EC 1.14.13; RXN-13718)
   no enzyme is linked to this step in the database
3. (+)-dihydromyricetin + 2-oxoglutarate + dioxygen => myricetin + succinate + CO2 + H2O (EC 1.14.20.6; RXN-8450)
   no enzyme is linked to this step in the database
4. S-adenosyl-L-methionine + myricetin => H+ + laricitrin + S-adenosyl-L-homocysteine (EC 2.1.1.267; RXN-8451)
   no enzyme is linked to this step in the database
5. S-adenosyl-L-methionine + laricitrin => syringetin + S-adenosyl-L-homocysteine + H+ (EC 2.1.1.267; RXN-8452)
   no enzyme is linked to this step in the database

Genes (12): BRAA04G001150.3.5C, BRAA09G053210.3.5C, BRAA10G030330.3.5C, BRAA04G033350.3.5C, BRAA05G001160.3.5C, BRAA09G061850.3.5C, BRAA09G067740.3.5C, BRAA10G000690.3.5C, BRAA06G009950.3.5C, BRAA07G039160.3.5C, BRAA02G022920.3.5C, BRAA02G022930.3.5C
